Organism: Oryza rufipogon
Source: PlantRegMap (part 2 of 8)
Method: promoter scan with the factor's binding motif, no further support

Genes with the motif in their promoter, continued:
ORUFI02G17840, ORUFI03G16390, ORUFI02G16720, ORUFI10G15910, ORUFI01G35030, ORUFI08G23450, ORUFI02G10050, ORUFI07G07100, ORUFI03G04860, ORUFI11G09390, ORUFI01G15950, ORUFI06G10140, ORUFI09G19600, ORUFI07G03070, ORUFI01G38420, ORUFI06G03330, ORUFI03G25740, ORUFI12G16570, ORUFI10G16390, ORUFI05G08160, ORUFI04G32340, ORUFI03G05500, ORUFI01G40170, ORUFI06G12300, ORUFI11G06010,
ORUFI11G19450, ORUFI03G18260, ORUFI12G08960, ORUFI09G13170, ORUFI02G13200, ORUFI07G20760, ORUFI12G20770, ORUFI09G03960, ORUFI06G27210, ORUFI06G09700, ORUFI10G12810, ORUFI08G14540, ORUFI02G05040, ORUFI03G30470, ORUFI03G02560, ORUFI07G07950, ORUFI01G07830, ORUFI03G25240, ORUFI10G15970, ORUFI04G27810, ORUFI03G39000, ORUFI03G42120, ORUFI01G41010, ORUFI04G14640, ORUFI06G07990,
ORUFI12G06600, ORUFI01G42210, ORUFI02G14520, ORUFI07G15860, ORUFI12G00170, ORUFI02G08100, ORUFI01G37290, ORUFI03G30150, ORUFI03G02530, ORUFI04G08990, ORUFI08G12450, ORUFI03G11400, ORUFI04G00510, ORUFI05G29650, ORUFI05G20090, ORUFI01G29560, ORUFI09G10750, ORUFI06G22310, ORUFI07G14490, ORUFI04G19470, ORUFI04G30730, ORUFI04G17600, ORUFI08G12810, ORUFI07G08600, EPlORUG00000000539,
ORUFI03G31750, ORUFI05G21550, ORUFI04G28220, ORUFI01G09590, ORUFI04G21290, ORUFI03G40160, ORUFI08G02820, ORUFI01G17680, ORUFI09G19150, ORUFI10G09230, ORUFI02G29570, ORUFI01G30420, ORUFI09G19780, ORUFI01G29620, ORUFI03G10670, ORUFI01G14110, ORUFI11G09770, ORUFI06G08910, ORUFI06G09720, ORUFI04G05720, ORUFI12G15670, ORUFI12G11950, ORUFI01G12560, ORUFI09G15960, ORUFI11G22080,
ORUFI11G16960, ORUFI05G00780, ORUFI04G15670, ORUFI04G24960, ORUFI12G00720, ORUFI02G10680, ORUFI11G23110, ORUFI10G12140, ORUFI08G18110, ORUFI02G17810, ORUFI01G35650, ORUFI11G12300, ORUFI07G07530, ORUFI07G22080, ORUFI04G31220, ORUFI01G23660, ORUFI06G29910, ORUFI02G19660, ORUFI03G05210, ORUFI02G17460, ORUFI01G04200, ORUFI10G16300, ORUFI12G20990, ORUFI11G01960, EPlORUG00000003110,
ORUFI02G21500, ORUFI06G18980, ORUFI01G36670, ORUFI04G08900, ORUFI10G06210, ORUFI01G48760, ORUFI09G06230, ORUFI06G05770, ORUFI02G19370, ORUFI04G15090, ORUFI08G09560, ORUFI07G05840, ORUFI05G01930, ORUFI06G06830, ORUFI01G19450, ORUFI02G10660, ORUFI03G36330, ORUFI05G26730, ORUFI10G14680, ORUFI09G16620, ORUFI05G26020, ORUFI09G06950, ORUFI03G10210, ORUFI05G16320, ORUFI11G23910,
ORUFI08G20400, ORUFI02G38440, ORUFI02G31370, ORUFI01G05520, ORUFI12G02280, ORUFI07G13810, ORUFI07G07560, ORUFI03G04960, ORUFI03G22460, ORUFI08G13280, ORUFI04G06170, ORUFI04G00160, EPlORUG00000002602, ORUFI11G16360, ORUFI09G02380, ORUFI09G19000, ORUFI04G02220, ORUFI10G18460, ORUFI09G10690, ORUFI05G00610, ORUFI02G37580, ORUFI04G22460, ORUFI08G08370, ORUFI06G27430, ORUFI02G37020,
ORUFI11G02430, ORUFI05G12970, ORUFI05G19140, ORUFI07G22510, ORUFI06G28660, ORUFI05G03410, ORUFI04G25910, ORUFI02G07510, ORUFI07G16940, ORUFI05G09680, ORUFI10G07650, ORUFI01G25230, ORUFI05G01090, ORUFI10G14650, ORUFI12G02000, ORUFI10G15920, ORUFI10G19390, ORUFI04G05060, ORUFI03G21790, ORUFI03G21960, ORUFI04G00940, ORUFI03G30400, ORUFI07G27110, ORUFI09G14770, ORUFI07G05150,
ORUFI09G14200, ORUFI01G24430, ORUFI12G17150, ORUFI03G06840, ORUFI11G18300, ORUFI05G28580, ORUFI10G13350, ORUFI08G03720, ORUFI10G14430, ORUFI09G09300, ORUFI06G08480, ORUFI08G01660, ORUFI02G08920, ORUFI01G13080, ORUFI01G33750, ORUFI08G06980, ORUFI03G17540, ORUFI11G04990, ORUFI02G21460, ORUFI09G12700, ORUFI12G00910, ORUFI09G16600, ORUFI01G20970, ORUFI05G25570, ORUFI08G21560,
ORUFI03G07270, ORUFI01G12030, ORUFI07G17400, ORUFI02G22300, ORUFI03G11710, ORUFI04G12890, ORUFI12G13190, ORUFI04G28870, ORUFI06G25650, ORUFI07G14950, ORUFI06G27410, ORUFI02G00280, ORUFI12G06110, ORUFI06G09190, ORUFI07G27880, ORUFI03G20550, ORUFI03G33900, ORUFI12G19300, ORUFI05G28870, ORUFI03G02100, ORUFI09G21430, ORUFI11G09900, ORUFI07G26810, ORUFI01G19560, ORUFI01G17660,
ORUFI04G24970, ORUFI08G20220, ORUFI09G00930, ORUFI08G06650, ORUFI03G42500, ORUFI03G14240, ORUFI10G01000, ORUFI04G01620, ORUFI05G14080, ORUFI02G05590, ORUFI01G02830, ORUFI01G24880, ORUFI08G13180, ORUFI03G01800, ORUFI02G31830, ORUFI01G17900, ORUFI12G04950, ORUFI08G17880, ORUFI02G28140, ORUFI02G03530, ORUFI03G41750, ORUFI04G10110, ORUFI05G03260, ORUFI03G07740, ORUFI10G02060,
ORUFI03G15980, ORUFI08G15360, ORUFI12G03100, ORUFI11G24540, ORUFI03G10380, ORUFI01G44090, ORUFI06G19970, ORUFI06G29480, ORUFI03G26660, ORUFI09G16610, ORUFI02G09890, ORUFI03G19920, ORUFI11G16720, ORUFI08G17140, ORUFI02G29250, ORUFI01G32900, ORUFI11G07880, ORUFI03G00910, ORUFI04G19400, ORUFI09G12850, ORUFI01G38600, ORUFI04G31760, ORUFI02G33180, ORUFI01G29470, ORUFI07G03630,
ORUFI10G12180, ORUFI03G20350, ORUFI11G09980, ORUFI10G07460, ORUFI12G17220, ORUFI09G11270, ORUFI12G07780, ORUFI11G17290, ORUFI01G05600, ORUFI07G19240, ORUFI07G02580, ORUFI02G01900, ORUFI01G19430, ORUFI10G09560, ORUFI11G06690, ORUFI08G02120, ORUFI12G21930, ORUFI09G15210, ORUFI03G38470, ORUFI05G18200, ORUFI09G05340, ORUFI10G02740, ORUFI01G07110, ORUFI12G18070, ORUFI02G16620,
ORUFI07G15440, EPlORUG00000000322, ORUFI10G07080, ORUFI03G05770, ORUFI09G18210, ORUFI05G12640, ORUFI06G27700, ORUFI05G15800, ORUFI05G06360, ORUFI09G10720, ORUFI08G21990, ORUFI02G35030, ORUFI06G17260, ORUFI07G00690, ORUFI02G09490, ORUFI03G25170, ORUFI09G06660, ORUFI02G22630, ORUFI01G29030, ORUFI08G15810, ORUFI02G00420, ORUFI05G28030, ORUFI11G04190, ORUFI05G10770, ORUFI08G16950,
ORUFI12G17850, ORUFI01G45410, ORUFI10G13430, ORUFI02G37470, ORUFI08G15610, ORUFI09G11800, ORUFI03G01040, ORUFI09G14900, ORUFI09G04620, ORUFI02G09130, ORUFI05G21450, ORUFI08G03900, ORUFI07G07970, ORUFI04G29820, ORUFI03G26460, ORUFI02G00870, ORUFI02G13090, ORUFI01G06170, ORUFI03G28850, ORUFI01G39980, ORUFI08G17630, ORUFI01G24530, ORUFI11G12980, ORUFI03G28570, ORUFI12G03030,
ORUFI06G10770, ORUFI02G27500, ORUFI01G17090, ORUFI03G32280, ORUFI02G21470, ORUFI06G00020, ORUFI05G03750, ORUFI06G01540, ORUFI02G08560, ORUFI10G07990, ORUFI10G04670, ORUFI04G24120, ORUFI04G00870, ORUFI07G15060, ORUFI12G14420, ORUFI05G03740, ORUFI07G11690, ORUFI02G24690, ORUFI07G25390, ORUFI01G08990, ORUFI09G02620, ORUFI01G06470, ORUFI09G10730, ORUFI06G02370, ORUFI01G44740,
ORUFI08G26120, ORUFI07G25240, ORUFI10G17410, ORUFI11G04110, ORUFI04G13780, ORUFI10G20530, ORUFI03G26640, ORUFI03G37200, ORUFI07G05600, ORUFI10G04620, ORUFI11G03610, ORUFI03G25140, ORUFI02G03040, ORUFI05G03030, ORUFI11G21220, ORUFI03G11960, ORUFI03G02010, ORUFI08G10660, ORUFI02G03550, ORUFI06G13400, ORUFI02G24020, ORUFI05G26710, ORUFI05G01220, ORUFI09G06370, ORUFI05G15390,
ORUFI03G09720, ORUFI02G19650, ORUFI03G03170, ORUFI06G21760, ORUFI04G06480, ORUFI08G03210, ORUFI10G19000, ORUFI09G01140, ORUFI09G21490, ORUFI07G12190, ORUFI01G16000, ORUFI01G31180, ORUFI05G23610, ORUFI10G16240, ORUFI01G36910, ORUFI04G23930, ORUFI03G10760, ORUFI03G41800, ORUFI11G12000, ORUFI10G08230, ORUFI11G22570, ORUFI06G09520, ORUFI01G19530, ORUFI01G37400, ORUFI08G11730,
ORUFI02G13820, ORUFI04G03970, ORUFI10G09430, ORUFI03G21680, ORUFI01G16470, ORUFI01G22310, ORUFI07G26320, ORUFI04G26370, ORUFI08G22000, ORUFI02G05320, ORUFI11G07680, ORUFI08G11590, ORUFI10G11150, ORUFI12G09700, ORUFI04G25630, ORUFI01G12290, ORUFI02G01520, ORUFI11G11720, ORUFI06G11010, ORUFI05G25050, ORUFI03G05830, ORUFI11G05410, ORUFI12G11060, ORUFI03G26070, ORUFI01G45890,
ORUFI12G19790, ORUFI07G01450, ORUFI06G23890, ORUFI07G04510, EPlORUG00000000551, ORUFI03G39440, ORUFI05G18810, ORUFI01G36060, ORUFI11G18500, ORUFI02G39530, ORUFI04G14340, ORUFI08G26070, ORUFI11G08250, ORUFI06G07160, ORUFI06G24570, ORUFI04G05810, ORUFI08G22240, ORUFI03G18870, ORUFI06G13900, ORUFI06G09900, ORUFI08G11060, ORUFI08G01570, ORUFI04G07450, ORUFI08G09080, ORUFI04G16240,
ORUFI12G05310, ORUFI03G06480, ORUFI10G08170, ORUFI03G41470, ORUFI01G07520, ORUFI08G05180, ORUFI11G02820, ORUFI02G07120, ORUFI09G13050, ORUFI02G34740, ORUFI03G39270, ORUFI12G19460, ORUFI05G06030, ORUFI10G19870, ORUFI04G16560, ORUFI01G31410, ORUFI04G19870, ORUFI03G22710, ORUFI01G12270, ORUFI11G23790, ORUFI01G36950, ORUFI10G10350, ORUFI03G03610, EPlORUG00000002988, ORUFI05G17810,
ORUFI12G17390, ORUFI11G06610, ORUFI07G08980, ORUFI01G35190, ORUFI12G15050, ORUFI12G14640, ORUFI01G03270, ORUFI09G17930, ORUFI02G28770, ORUFI07G10350, ORUFI07G20830, ORUFI08G17500, ORUFI09G11910, ORUFI02G25240, ORUFI03G24950, ORUFI03G00170, ORUFI06G03750, ORUFI03G04570, ORUFI03G05610, ORUFI06G29220, ORUFI09G12760, ORUFI11G05240, ORUFI08G01420, ORUFI03G10200, ORUFI07G05560,
ORUFI12G18320, ORUFI09G10120, ORUFI02G03680, ORUFI06G27090, ORUFI01G26210, ORUFI02G19120, ORUFI08G25060, ORUFI07G00940, ORUFI03G10930, ORUFI09G12230, ORUFI08G09900, ORUFI06G08790, ORUFI06G26560, ORUFI10G11330, ORUFI01G03860, ORUFI11G03310, ORUFI05G29050, ORUFI01G31850, ORUFI11G03970, ORUFI06G29350, ORUFI08G09510, ORUFI10G09480, ORUFI02G29840, ORUFI09G01860, ORUFI01G32700,
ORUFI03G35170, ORUFI07G03520, ORUFI03G22610, ORUFI07G04710, ORUFI02G22900, ORUFI08G12990, ORUFI02G01720, ORUFI10G10310, ORUFI01G36220, ORUFI11G19210, ORUFI01G35100, ORUFI05G17310, ORUFI05G01600, ORUFI09G03330, ORUFI05G27120, ORUFI03G34200, ORUFI01G05420, ORUFI02G31600, ORUFI07G16580, ORUFI07G20430, ORUFI07G21750, ORUFI09G15850, ORUFI03G28660, ORUFI08G08960, ORUFI02G25050,
ORUFI01G09860, ORUFI07G16530, ORUFI02G09310, ORUFI04G14520, ORUFI04G12190, ORUFI07G18610, ORUFI07G21550, EPlORUG00000000180, ORUFI03G15620, ORUFI02G38050, ORUFI05G28900, ORUFI08G19160, ORUFI07G11600, ORUFI10G04520, ORUFI06G15550, ORUFI09G01020, ORUFI06G29680, ORUFI07G25350, ORUFI10G03990, ORUFI05G25580, ORUFI02G12590, ORUFI04G15470, ORUFI12G09550, ORUFI06G18420, ORUFI07G07840,
ORUFI09G20600, ORUFI05G06690, ORUFI04G10770, ORUFI05G03280, ORUFI08G10190, ORUFI01G28220, ORUFI09G02930, ORUFI10G14080, ORUFI04G25450, ORUFI02G13790, ORUFI02G10330, ORUFI03G37520, ORUFI10G02680, ORUFI08G20690, ORUFI11G01530, ORUFI03G19830, ORUFI01G38110, ORUFI05G04580, ORUFI02G38040, ORUFI04G12310, ORUFI06G25090, ORUFI01G21880, ORUFI11G14260, ORUFI01G48660, ORUFI04G17090,
ORUFI08G19900, ORUFI07G04270, ORUFI01G39130, ORUFI02G15050, ORUFI03G16070, ORUFI07G27470, ORUFI04G21690, ORUFI03G35360, ORUFI06G27370, ORUFI03G41570, ORUFI01G34230, ORUFI11G13900, ORUFI02G32810, ORUFI10G20450, ORUFI11G00170, ORUFI04G16780, ORUFI05G03350, ORUFI08G04050, ORUFI06G16070, ORUFI12G17830, ORUFI09G10450, ORUFI12G01800, ORUFI02G13400, ORUFI02G02160, ORUFI10G05870,
ORUFI02G30570, ORUFI09G19010, ORUFI07G19070, ORUFI08G20310, ORUFI03G23300, ORUFI08G23500, ORUFI01G19670, ORUFI04G06240, ORUFI01G40540, ORUFI02G19750, ORUFI01G48060, ORUFI10G14290, ORUFI07G16960, ORUFI12G08820, ORUFI08G22520, ORUFI01G49100, ORUFI03G05470, ORUFI06G07020, ORUFI01G24190, ORUFI03G33490, ORUFI08G08550, ORUFI08G17940, ORUFI03G43020, ORUFI05G30000, ORUFI01G36390,
ORUFI08G14190, ORUFI10G03220, ORUFI10G13170, ORUFI02G08980, EPlORUG00000000833, ORUFI02G09320, EPlORUG00000000618, ORUFI05G21060, ORUFI04G18600, ORUFI02G28600, ORUFI08G04350, ORUFI01G17920, ORUFI05G06810, ORUFI03G13700, ORUFI02G05740, ORUFI06G09540, ORUFI08G22530, ORUFI05G01780, ORUFI09G17250, ORUFI03G17990, ORUFI09G16640, ORUFI03G23010, ORUFI05G05650, ORUFI08G06900, ORUFI10G20240,
ORUFI09G00880, ORUFI10G10160, ORUFI01G06190, ORUFI02G10990, ORUFI11G12590, ORUFI04G29850, ORUFI02G07470, ORUFI09G14890, ORUFI04G07040, ORUFI06G04490, ORUFI04G01490, ORUFI04G12100, ORUFI12G20240, ORUFI02G17290, ORUFI01G43220, ORUFI11G07640, ORUFI01G24440, ORUFI08G16520, ORUFI05G22420, ORUFI08G11460, ORUFI04G18960, ORUFI03G29880, ORUFI07G07900, ORUFI08G09700, ORUFI01G09900,
ORUFI07G15520, ORUFI01G23350, ORUFI01G28210, ORUFI05G07350, ORUFI05G05110, ORUFI03G24020, ORUFI07G23320, ORUFI01G23480, ORUFI10G02010, ORUFI11G20400, ORUFI06G06170, ORUFI03G11040, ORUFI02G01270, ORUFI02G23010, ORUFI03G24700, ORUFI01G33810, ORUFI06G21900, ORUFI12G18940, ORUFI09G20720, ORUFI05G27440, ORUFI08G20860, ORUFI04G29990, ORUFI03G39500, ORUFI01G04920, ORUFI11G24830,
ORUFI11G01540, ORUFI02G23070, ORUFI10G13090, ORUFI06G05710, ORUFI02G06410, ORUFI02G18540, ORUFI02G09040, ORUFI03G34960, ORUFI05G24480, ORUFI08G19670, ORUFI10G10370, ORUFI05G12600, ORUFI04G13950, ORUFI05G13200, ORUFI10G05340, ORUFI01G38440, ORUFI02G00580, ORUFI06G00870, ORUFI01G43070, ORUFI02G08830, ORUFI09G01510, ORUFI12G19570, ORUFI02G04830, ORUFI01G31800, ORUFI04G31890,
ORUFI03G41580, ORUFI01G48210, ORUFI01G15170, ORUFI04G04820, EPlORUG00000002453, ORUFI10G11350, ORUFI04G13380, ORUFI01G45650, ORUFI12G06590, ORUFI08G24960, ORUFI08G18160, ORUFI08G07940, ORUFI04G20180, ORUFI02G16580, ORUFI04G25060, ORUFI03G25550, ORUFI06G07140, ORUFI10G09110, ORUFI09G10930, ORUFI11G06000, ORUFI12G11430, ORUFI08G03860, ORUFI09G18380, ORUFI11G17730, ORUFI08G14370,
ORUFI07G04560, ORUFI02G20210, ORUFI08G07490, ORUFI05G06230, ORUFI02G40080, ORUFI05G29370, ORUFI01G27520, ORUFI12G02340, ORUFI10G14660, ORUFI06G07210, ORUFI01G31090, ORUFI05G04170, ORUFI06G07600, ORUFI06G07960, ORUFI03G43280, ORUFI10G00730, ORUFI03G07300, ORUFI10G13450, ORUFI03G17470, ORUFI10G11590, ORUFI09G01590, ORUFI06G09990, ORUFI09G06360, ORUFI01G40980, ORUFI11G01430,
ORUFI03G35580, ORUFI11G18770, ORUFI02G17340, ORUFI05G16270, ORUFI03G05580, ORUFI02G37950, ORUFI09G06320, ORUFI05G20330, ORUFI09G14310, ORUFI02G23200, ORUFI05G28440, ORUFI06G27570, ORUFI04G03440, ORUFI10G01720, ORUFI03G41510, ORUFI01G39700, ORUFI06G16000, ORUFI08G05450, ORUFI04G12630, ORUFI07G00030, ORUFI01G16220, ORUFI01G26340, ORUFI07G07590, ORUFI04G13560, ORUFI07G17670,
ORUFI05G29680, ORUFI12G02980, ORUFI03G08770, ORUFI01G35070, ORUFI01G28640, ORUFI10G15810, ORUFI05G19970, ORUFI01G09140, ORUFI10G17510, ORUFI08G14490, ORUFI03G29210, ORUFI08G23160, ORUFI03G35910, ORUFI06G01020, ORUFI02G16920, ORUFI01G12150, ORUFI03G32260, ORUFI03G41360, ORUFI08G02710, ORUFI02G17780, ORUFI02G26570, ORUFI07G26170, ORUFI12G21100, ORUFI08G11040, ORUFI03G38050,
ORUFI01G45370, ORUFI03G33890, ORUFI07G27390, ORUFI01G15590, ORUFI05G18330, ORUFI01G43590, ORUFI02G03300, ORUFI01G35970, ORUFI08G00640, ORUFI02G38910, ORUFI04G24600, ORUFI04G24140, ORUFI03G30770, ORUFI03G23660, ORUFI08G21280, ORUFI05G11660, ORUFI01G14370, ORUFI02G26480, ORUFI03G24000, ORUFI02G15850, ORUFI08G07660, ORUFI02G11990, ORUFI06G21050, ORUFI01G36850, ORUFI11G12100,
ORUFI07G04810, ORUFI01G38890, ORUFI09G18130, ORUFI06G01380, ORUFI04G22210, ORUFI09G12280, ORUFI10G04790, ORUFI01G00910, ORUFI08G08390, ORUFI12G15060, ORUFI08G07270, ORUFI05G21310, ORUFI08G23720, ORUFI04G26670, ORUFI12G21420, ORUFI07G06130, ORUFI10G18040, ORUFI07G26220, ORUFI06G25730, ORUFI04G29650, ORUFI12G09580, ORUFI04G07140, ORUFI03G13740, ORUFI06G20790, ORUFI01G00380,
ORUFI09G15410, ORUFI02G25990, ORUFI01G19570, ORUFI01G12980, ORUFI01G25280, ORUFI05G02940, ORUFI12G21400, ORUFI09G07600, ORUFI02G09720, ORUFI07G10610, ORUFI12G10040, ORUFI12G05880, ORUFI05G06290, ORUFI01G21630, ORUFI02G22580, ORUFI04G03020, ORUFI11G17100, ORUFI11G12050, ORUFI12G04330, ORUFI10G11540, ORUFI05G05130, ORUFI02G15710, ORUFI03G23450, ORUFI09G09430, EPlORUG00000002924,
ORUFI08G13700, ORUFI01G19300, ORUFI01G19980, ORUFI12G03330, ORUFI01G47600, ORUFI10G01860, ORUFI12G02370, ORUFI03G43660, ORUFI05G08560, ORUFI07G22330, ORUFI04G15210, ORUFI11G00400, ORUFI01G02710, ORUFI08G06190, ORUFI07G16410, ORUFI11G25480, ORUFI01G00270, ORUFI12G05540, ORUFI01G29830, ORUFI04G03760, ORUFI03G40900, ORUFI02G08710, ORUFI02G18670, ORUFI05G15000, ORUFI01G34750,
ORUFI05G10230, ORUFI05G27230, ORUFI02G14090, ORUFI02G23020, ORUFI05G08280, ORUFI07G26850, ORUFI11G23080, ORUFI02G28670, ORUFI01G05710, ORUFI02G38650, ORUFI10G15520, ORUFI02G19460, ORUFI03G42430, ORUFI03G34830, ORUFI09G00870, ORUFI06G04530, ORUFI11G00240, ORUFI12G16620, ORUFI06G13420, ORUFI11G21980, ORUFI07G26400, ORUFI06G02750, ORUFI06G29050, ORUFI07G04680, ORUFI11G15270,
ORUFI02G35310, ORUFI01G34240, ORUFI06G20120, ORUFI03G09600, ORUFI05G28610, ORUFI05G19500, ORUFI12G05340, ORUFI11G01130, ORUFI06G08430, EPlORUG00000002690, ORUFI06G19520, ORUFI06G19230, ORUFI03G39350, ORUFI02G03480, ORUFI02G08000, ORUFI04G13030, ORUFI07G02090, ORUFI04G05750, ORUFI06G22450, ORUFI10G05730, ORUFI08G02930, ORUFI02G19270, ORUFI02G39580, ORUFI07G18170, ORUFI08G00800,
ORUFI08G23910, ORUFI10G13070, ORUFI12G22390, ORUFI01G00670, ORUFI08G17390, ORUFI01G00030, ORUFI05G29660, ORUFI04G09330, ORUFI02G39700, ORUFI06G19020, ORUFI11G15820, ORUFI11G05060, ORUFI09G20950, ORUFI05G06720, ORUFI08G07350, ORUFI04G30040, ORUFI08G04200, ORUFI04G20390, ORUFI01G37520, ORUFI01G33540, ORUFI10G17670, ORUFI03G16650, ORUFI08G25410, ORUFI07G22090, ORUFI08G06590,
ORUFI05G22300, ORUFI09G13570, ORUFI06G03610, ORUFI12G16630, ORUFI07G05630, ORUFI04G32440, ORUFI01G43770, ORUFI09G00850, ORUFI01G23910, ORUFI12G13600, ORUFI03G33590, ORUFI02G16310, ORUFI01G48610, ORUFI05G24670, ORUFI08G26640, ORUFI04G14970, ORUFI03G22390, ORUFI02G00820, ORUFI02G34100, ORUFI06G09000, ORUFI04G08450, ORUFI07G13650, ORUFI08G16750, ORUFI10G18950, ORUFI05G15170,
EPlORUG00000002664, ORUFI01G44600, ORUFI02G20120, ORUFI12G18820, ORUFI02G00760, ORUFI03G18090, ORUFI02G10950, ORUFI05G07950, ORUFI03G37910, ORUFI04G23550, ORUFI08G11860, ORUFI06G19760, ORUFI03G10680, ORUFI04G31240, ORUFI02G18730, ORUFI07G09740, ORUFI03G17920, ORUFI10G18490, ORUFI02G08810, ORUFI04G21710, ORUFI04G05890, ORUFI08G00630, ORUFI09G19390, ORUFI01G09820, ORUFI08G21980,
ORUFI06G11120, ORUFI02G16220, ORUFI05G03530, ORUFI07G11200, ORUFI11G01080, ORUFI05G04610, ORUFI05G05970, ORUFI03G25060, ORUFI05G11810, ORUFI03G34070, ORUFI07G15040, ORUFI02G37180, ORUFI07G06240, ORUFI09G13890, ORUFI12G04640, ORUFI12G05620, ORUFI01G35320, ORUFI10G06620, ORUFI12G09300, ORUFI01G48490, ORUFI07G22970, ORUFI01G36000, ORUFI08G00180, ORUFI07G00510, ORUFI07G03440,
ORUFI04G29470, ORUFI06G07260, ORUFI12G05400, ORUFI12G18040, ORUFI04G30180, ORUFI06G20140, ORUFI02G30280, ORUFI11G19040, ORUFI04G25510, ORUFI11G06070, ORUFI03G23540, ORUFI04G31650, ORUFI06G10530, ORUFI01G19490, ORUFI09G09440, ORUFI01G38000, ORUFI08G01270, ORUFI10G15190, ORUFI02G27560, ORUFI06G08030, ORUFI05G00850, ORUFI03G07660, ORUFI06G02740, ORUFI09G19510, EPlORUG00000001517,
ORUFI02G31470, ORUFI11G03110, ORUFI05G00430, ORUFI11G06040, ORUFI02G17330, ORUFI05G07630, ORUFI11G24380, ORUFI08G13400, ORUFI03G29110, ORUFI04G05940, ORUFI04G01740, ORUFI11G25030, ORUFI02G34550, ORUFI11G14380, ORUFI04G23700, ORUFI03G34620, ORUFI07G24390, ORUFI06G21260, ORUFI11G23810, ORUFI03G37930, ORUFI08G02260, ORUFI03G00830, ORUFI05G20280, ORUFI07G15200, ORUFI02G31540,
ORUFI03G43240, ORUFI12G08380, ORUFI08G24110, EPlORUG00000003207, EPlORUG00000000105, ORUFI03G31280, ORUFI07G25870, ORUFI03G30030, ORUFI04G05620, ORUFI07G25020, ORUFI07G19990, ORUFI01G17280, ORUFI05G07320, ORUFI11G16700, ORUFI12G08790, ORUFI03G20920, EPlORUG00000000324, ORUFI07G12170, ORUFI01G10930, ORUFI02G34020, ORUFI09G09370, ORUFI04G20100, ORUFI04G22080, ORUFI01G34030, ORUFI12G01610,
ORUFI10G04210, ORUFI03G35710, ORUFI04G27150, ORUFI08G05840, ORUFI10G11190, ORUFI01G26630, ORUFI12G01680, ORUFI08G08900, ORUFI10G10780, ORUFI06G23730, ORUFI08G24950, ORUFI01G29870, ORUFI01G14720, ORUFI03G40700, ORUFI01G09950, ORUFI06G04750, ORUFI02G26680, ORUFI10G18630, ORUFI11G13050, ORUFI12G17940, ORUFI07G07140, ORUFI07G15760, ORUFI09G08490, ORUFI01G34290, ORUFI02G19110,
ORUFI04G06620, ORUFI05G05040, ORUFI12G17240, ORUFI07G10360, ORUFI04G14800, ORUFI12G17250, ORUFI05G20610, ORUFI04G29740, ORUFI11G19880, ORUFI01G38100, ORUFI06G20700, ORUFI01G24010, ORUFI02G32250, ORUFI09G09060, ORUFI01G44750, ORUFI06G06910, ORUFI01G44410, ORUFI04G16810, ORUFI03G41160, ORUFI03G21190, ORUFI08G19560, ORUFI03G35730, ORUFI10G15880, ORUFI03G31160, ORUFI10G00480,
ORUFI02G09580, ORUFI02G21920, ORUFI02G29410, ORUFI07G00450, ORUFI04G10810, ORUFI02G05830, ORUFI11G23500, ORUFI03G24710, ORUFI07G17620, ORUFI02G16150, ORUFI06G20070, ORUFI08G08120, ORUFI03G15740, ORUFI09G03530, ORUFI05G06330, ORUFI03G16980, ORUFI01G34190, ORUFI09G01960, ORUFI02G33060, ORUFI07G00840, ORUFI06G21770, ORUFI06G21620, ORUFI02G00210, ORUFI01G01590, ORUFI03G23870,
ORUFI03G18230, ORUFI01G13470, ORUFI07G26680, ORUFI12G10350, ORUFI02G32450, ORUFI09G09820, ORUFI08G12150, ORUFI04G18790, ORUFI11G06030, ORUFI06G16600, ORUFI07G04830, ORUFI03G31030, ORUFI05G29150, EPlORUG00000000037, ORUFI05G29840, ORUFI03G14920, ORUFI03G39810, ORUFI07G23180, ORUFI03G33930, ORUFI02G11970, ORUFI09G10080, ORUFI01G34640, ORUFI06G23780, ORUFI04G25400, ORUFI05G26000,
ORUFI02G00350, ORUFI09G20090, ORUFI04G18100, ORUFI01G18690, ORUFI10G09630, ORUFI05G25550, ORUFI07G04690, ORUFI10G15050, ORUFI02G15250, ORUFI10G15330, ORUFI08G21240, ORUFI02G37370, ORUFI01G44680, ORUFI02G34800, ORUFI01G30370, ORUFI01G39000, ORUFI03G31040, ORUFI01G25480, ORUFI08G21110, ORUFI03G39940, ORUFI03G07710, ORUFI05G15890, ORUFI08G01210, ORUFI06G17930, ORUFI06G23580,
ORUFI05G11590, ORUFI05G06560, ORUFI02G00930, ORUFI12G18970, ORUFI12G14670, ORUFI05G01340, ORUFI01G28690, ORUFI03G17510, ORUFI03G22790, ORUFI08G16700, ORUFI03G10780, ORUFI04G17950, ORUFI11G01800, ORUFI01G19880, ORUFI05G03070, ORUFI05G18150, ORUFI07G05040, ORUFI05G09270, ORUFI06G11790, ORUFI11G05500, ORUFI02G12950, ORUFI07G04980, ORUFI09G21950, ORUFI08G18760, ORUFI03G04420,
ORUFI02G02280, ORUFI05G16040, ORUFI03G43390, ORUFI04G19110, ORUFI05G19990, EPlORUG00000003067, ORUFI05G01250, ORUFI09G11290, ORUFI10G12850, ORUFI06G15770, ORUFI07G24790, ORUFI01G05640, ORUFI07G21900, ORUFI04G18160, ORUFI07G26800, ORUFI08G14710, ORUFI01G38230, ORUFI05G22200, ORUFI01G06750, ORUFI07G23060, ORUFI04G23740, ORUFI01G12040, ORUFI02G14310, ORUFI10G18390, ORUFI01G31440,
ORUFI03G08900, ORUFI08G08840, ORUFI05G18500, ORUFI03G34090, ORUFI04G09910, ORUFI09G03450, ORUFI07G21350, ORUFI09G13460, ORUFI03G04970, ORUFI04G17170, ORUFI06G05030, ORUFI02G02190, ORUFI02G22370, ORUFI11G08560, ORUFI02G07080, ORUFI12G01530, ORUFI06G07170, ORUFI01G30470, ORUFI01G40820, ORUFI02G18900, ORUFI05G06010, ORUFI08G06310, ORUFI01G48450, ORUFI05G05780, ORUFI02G25550,
ORUFI07G09070, ORUFI11G08650, ORUFI09G15610, ORUFI08G06360, ORUFI03G04320, ORUFI06G17390, ORUFI01G42050, ORUFI06G21690, ORUFI06G00560, ORUFI01G17250, ORUFI12G18600, ORUFI06G29160, ORUFI07G27520, ORUFI01G18300, ORUFI01G39370, ORUFI08G11840, ORUFI02G02930, ORUFI01G00050, ORUFI03G14100, ORUFI11G16970, ORUFI01G09360, ORUFI01G17890, ORUFI04G14260, ORUFI08G03980, ORUFI01G35140,
ORUFI12G05590, ORUFI12G08800, ORUFI06G24370, ORUFI11G10760, ORUFI02G11260, ORUFI03G30200, ORUFI05G05460, ORUFI02G00690, ORUFI08G22990, ORUFI01G48600, ORUFI09G01690, ORUFI05G29850, ORUFI05G24250, ORUFI08G20540, ORUFI02G25850, ORUFI05G20920, ORUFI06G10710, ORUFI01G41960, ORUFI04G27120, ORUFI06G02360, ORUFI07G15090, ORUFI08G23750, ORUFI11G12820, ORUFI05G17950, ORUFI02G12240,
ORUFI01G34610, ORUFI07G24010, ORUFI10G09600, ORUFI01G07330, ORUFI02G10490, ORUFI02G07620, ORUFI07G03620, ORUFI01G43400, ORUFI08G25780, ORUFI02G34930, ORUFI09G20570, ORUFI11G05970, ORUFI04G31130, ORUFI11G04280, ORUFI01G17270, ORUFI08G14670, ORUFI12G09110, ORUFI02G37900, ORUFI08G24090, ORUFI02G40210, ORUFI02G15700, ORUFI11G09480, ORUFI01G01650, ORUFI04G24900, ORUFI01G26560,
ORUFI05G28990, ORUFI08G06860, ORUFI05G03380, ORUFI01G32400, ORUFI02G08930, ORUFI01G15600, ORUFI10G08310, ORUFI10G04240, ORUFI03G21900, ORUFI06G26680, ORUFI12G21040, ORUFI12G03060, ORUFI03G34800, ORUFI11G21330, ORUFI12G14140, ORUFI07G02520, ORUFI02G17390, ORUFI02G10290, ORUFI11G11200, ORUFI09G17510, ORUFI07G22630, ORUFI03G29630, ORUFI09G02130, ORUFI01G26160, ORUFI05G15300,
ORUFI07G02050, ORUFI08G02010, ORUFI07G19930, ORUFI01G14940, ORUFI08G08930, ORUFI11G23540, ORUFI09G02600, ORUFI01G07990, ORUFI08G14160, ORUFI12G12580, ORUFI03G35270, ORUFI05G20440, ORUFI05G22710, ORUFI10G12200, ORUFI02G19090, ORUFI08G14530, ORUFI10G10010, ORUFI04G18930, ORUFI12G15790, ORUFI02G16290, ORUFI02G18610, ORUFI01G10720, ORUFI02G39850, ORUFI01G03230, ORUFI01G35090,
ORUFI04G04270, ORUFI11G24630, ORUFI06G21530, EPlORUG00000000039, ORUFI02G36960, ORUFI01G22890, ORUFI06G18350, ORUFI04G27240, ORUFI01G44620, ORUFI03G34480, ORUFI07G06990, ORUFI11G13470, ORUFI04G20990, ORUFI02G06010, ORUFI03G38260, ORUFI08G00340, ORUFI06G07580, ORUFI02G33380, ORUFI08G12410, ORUFI03G05390, ORUFI05G17600, ORUFI02G28960, ORUFI03G32310, ORUFI10G01070, ORUFI02G31400,
ORUFI01G34140, ORUFI05G23270, ORUFI07G21540, ORUFI09G09530, ORUFI02G04090, ORUFI09G18710, ORUFI03G18020, ORUFI06G13490, ORUFI01G29070, ORUFI07G22260, ORUFI03G35520, ORUFI07G28210, ORUFI11G13280, ORUFI02G20600, ORUFI10G10980, ORUFI06G07890, ORUFI04G31370, ORUFI02G04100, ORUFI08G06230, ORUFI11G13720, ORUFI11G15750, ORUFI04G06970, ORUFI09G16320, ORUFI03G17100, ORUFI02G04710,
ORUFI12G21250, ORUFI05G17260, ORUFI07G25500, ORUFI12G16390, ORUFI04G18210, ORUFI03G06050, ORUFI03G34430, ORUFI03G07230, ORUFI05G00920, ORUFI05G22140, ORUFI09G01120, ORUFI12G15220, ORUFI01G25980, ORUFI01G20290, ORUFI01G38070, ORUFI08G18780, ORUFI05G27320, ORUFI05G18720, ORUFI08G01810, ORUFI02G23160, ORUFI12G10510, ORUFI01G18880, ORUFI10G09590, ORUFI02G12220, ORUFI08G22230,
ORUFI08G02040, ORUFI07G16890, ORUFI01G48930, ORUFI07G09470, ORUFI02G12690, ORUFI06G08180, ORUFI02G21670, ORUFI07G19790, ORUFI04G16910, ORUFI06G02850, ORUFI12G09650, ORUFI02G26810, ORUFI06G06560, ORUFI08G20990, ORUFI06G17210, ORUFI11G20350, ORUFI01G14140, ORUFI10G07680, ORUFI07G13900, ORUFI12G18450, ORUFI01G12480, ORUFI01G48370, ORUFI04G22310, ORUFI04G08880, ORUFI02G17400,
ORUFI06G29960, ORUFI10G13740, ORUFI04G10650, ORUFI01G23650, ORUFI02G39820, ORUFI01G17960, ORUFI12G01380, ORUFI06G02170, ORUFI04G13710, ORUFI02G02990, ORUFI08G22750, ORUFI04G11800, ORUFI12G21310, ORUFI01G17700, ORUFI03G35960, ORUFI05G24120, ORUFI11G21430, ORUFI11G13270, ORUFI06G28110, ORUFI06G02990, EPlORUG00000002590, ORUFI11G09600, ORUFI06G10880, ORUFI01G34760, ORUFI02G10340,
ORUFI03G00010, ORUFI03G38020, ORUFI07G06510, ORUFI06G24850, ORUFI06G18210, ORUFI03G06560, ORUFI09G09580, ORUFI05G15080, ORUFI02G04070, ORUFI05G06990, ORUFI08G08330, ORUFI01G02360, ORUFI03G36500, ORUFI01G41790, ORUFI12G08270, ORUFI04G26380, ORUFI06G02600, ORUFI10G17160, ORUFI02G35740, ORUFI05G06450, ORUFI03G30070, EPlORUG00000000325, ORUFI06G27680, ORUFI12G08200, ORUFI06G09780,
ORUFI03G12830, ORUFI08G25050, ORUFI01G11140, ORUFI05G30280, ORUFI07G05410, ORUFI10G16280, ORUFI05G09210, ORUFI06G26550, ORUFI11G19410, ORUFI07G20380, ORUFI03G43500, ORUFI08G20190, ORUFI08G03120, ORUFI07G13830, ORUFI04G21350, ORUFI02G07980, ORUFI05G26370, ORUFI12G20420, ORUFI09G03290, ORUFI06G01320, ORUFI07G19600, ORUFI06G26400, ORUFI06G16970, ORUFI01G40290, ORUFI07G11540,
ORUFI01G27780, ORUFI07G02490, ORUFI11G04840, ORUFI05G29360, ORUFI06G18960, ORUFI03G00940, ORUFI01G21970, ORUFI01G26930, ORUFI02G09420, ORUFI08G15460, ORUFI11G15740, ORUFI05G26590, ORUFI01G40350, ORUFI09G20920, ORUFI04G22970, ORUFI04G05970, ORUFI04G09580, ORUFI07G09710, ORUFI05G04110, ORUFI03G13340, ORUFI12G03200, ORUFI03G04670, ORUFI03G04370, ORUFI04G11910, ORUFI02G19810,
ORUFI03G15420, ORUFI07G13800, ORUFI05G01700, ORUFI01G47540, ORUFI08G00960, ORUFI01G20380, ORUFI05G14180, ORUFI08G19910, ORUFI03G24320, ORUFI07G00130, ORUFI03G38650, ORUFI08G25870, ORUFI08G15190, ORUFI12G22350, ORUFI05G01750, ORUFI05G02440, ORUFI01G08860, ORUFI07G19720, ORUFI02G22700, ORUFI01G03420, ORUFI03G39250, ORUFI04G14880, ORUFI08G02900, ORUFI11G09280, ORUFI09G07780,
ORUFI01G33210, ORUFI12G20330, ORUFI10G12510, ORUFI01G37630, ORUFI05G04300, ORUFI02G29050, ORUFI07G25050, ORUFI01G45190, ORUFI01G12550, ORUFI09G10170, ORUFI08G23050, ORUFI04G18060, ORUFI01G21060, ORUFI03G17650, ORUFI07G20710, ORUFI05G12450, ORUFI06G09890, ORUFI05G07560, ORUFI03G07280, ORUFI09G11180, ORUFI01G21420, ORUFI03G31050, ORUFI03G37920, ORUFI05G04230, ORUFI06G30250,
ORUFI10G00640, ORUFI05G01360, ORUFI06G18820, ORUFI07G10670, ORUFI05G16060, ORUFI10G17770, ORUFI03G42990, ORUFI04G13300, ORUFI02G13920, ORUFI05G17870, ORUFI05G29510, ORUFI11G17450, ORUFI03G14480, ORUFI09G07410, ORUFI03G38930, ORUFI01G14510, ORUFI07G20550, ORUFI01G04280, ORUFI06G06760, ORUFI01G49390, ORUFI07G27270, ORUFI03G31550, ORUFI12G19910, ORUFI03G26860, ORUFI01G09940,
ORUFI12G15970, ORUFI01G27900, ORUFI05G19800, ORUFI04G14400, ORUFI06G17960, ORUFI08G01030, ORUFI12G19480, ORUFI04G26270, ORUFI12G20750, ORUFI04G26300, ORUFI05G04020, ORUFI09G16310, ORUFI09G07520, ORUFI01G40520, ORUFI08G11690, ORUFI04G04310, ORUFI03G30240, ORUFI01G32360, ORUFI08G07650, ORUFI01G46390, ORUFI10G08270, ORUFI02G10640, ORUFI04G11330, ORUFI09G17220, ORUFI07G14900,
ORUFI01G46180, ORUFI03G30160, ORUFI05G30270, ORUFI04G28340, ORUFI03G07470, ORUFI01G21430, ORUFI04G08030, ORUFI01G46360, ORUFI05G21840, ORUFI02G23530, ORUFI01G18280, ORUFI06G17770, ORUFI03G12890, ORUFI02G27380, ORUFI02G18410, ORUFI12G21540, ORUFI02G11140, ORUFI10G08510, ORUFI03G17370, ORUFI04G23940, ORUFI01G04030, ORUFI05G25250, ORUFI01G22290, ORUFI07G17380, ORUFI05G09230,
ORUFI01G15280, ORUFI11G08320, ORUFI01G00590, ORUFI08G04820, ORUFI01G18770, ORUFI01G07680, ORUFI12G12980, ORUFI06G00590, ORUFI04G10330, ORUFI12G06330, ORUFI01G40590, ORUFI02G19550, ORUFI10G08060, ORUFI09G18420, ORUFI01G07560, ORUFI03G08200, ORUFI04G16470, ORUFI06G12050, ORUFI03G07130, EPlORUG00000000408, ORUFI12G10890, ORUFI05G30220, ORUFI08G07910, ORUFI04G02910, ORUFI04G14030,
ORUFI08G20050, ORUFI08G15800, ORUFI03G06700, ORUFI12G07360, ORUFI08G15690, ORUFI02G25950, ORUFI07G28020, ORUFI03G41540, ORUFI03G14390, ORUFI10G19930, ORUFI02G33650, ORUFI02G01810, ORUFI11G03140, ORUFI01G39530, ORUFI03G13430, ORUFI01G45850, ORUFI09G15730, ORUFI07G06400, ORUFI01G03820, ORUFI01G17010, ORUFI02G38470, ORUFI03G18650, ORUFI03G26970, ORUFI01G30000, ORUFI11G18470,
ORUFI09G04380, ORUFI08G18150, ORUFI06G08860, ORUFI11G01100, ORUFI04G03230, ORUFI08G01060, ORUFI08G05270, ORUFI09G20930, ORUFI02G00780, ORUFI08G03970, ORUFI12G21560, ORUFI04G31030, ORUFI05G18970, ORUFI05G03930, ORUFI01G43700, ORUFI02G28930, ORUFI07G04780, ORUFI10G00180, ORUFI02G29440, ORUFI02G33040, ORUFI05G10730, ORUFI06G14860, ORUFI08G02440, ORUFI07G24490, ORUFI12G09170,
ORUFI03G09690, ORUFI08G19320, ORUFI08G00750, ORUFI01G25520, ORUFI06G23610, ORUFI12G14690, ORUFI03G33750, ORUFI05G06210, ORUFI06G02760, ORUFI11G05880, ORUFI02G36550, ORUFI05G21720, ORUFI03G18170, ORUFI01G25090, ORUFI08G22180, ORUFI09G18910, ORUFI01G24160, ORUFI01G06230, ORUFI01G24710, ORUFI03G20990, ORUFI01G12020, ORUFI03G37470, ORUFI12G12050, ORUFI03G07050, ORUFI01G45030,
ORUFI07G25490, ORUFI12G14850, ORUFI02G05180, ORUFI08G24270, ORUFI07G09410, ORUFI01G28280, ORUFI03G28310, ORUFI04G03260, ORUFI01G27720, ORUFI01G46890, ORUFI11G14350, ORUFI02G22110, ORUFI08G01350, ORUFI08G08240, ORUFI09G18680, ORUFI07G21640, ORUFI09G12660, ORUFI08G19760, ORUFI03G10110, ORUFI07G19320, ORUFI03G05200, ORUFI01G41750, ORUFI09G11150, ORUFI07G08660, ORUFI06G00990

Regulon: ORUFI04G12370 targets
